formaldehyde assimilation III (dihydroxyacetone cycle) in Fistulifera solaris
Subsystem of phaeogem Fistulifera solaris, a genome-scale metabolic model of Fistulifera solaris. It holds 11 reactions and 98 genes.

reaction | equation | compartment | EC | gene rule | PMID
F16ALDOLASE-RXN: fructose-bisphosphate aldolase, class I | β-D-fructofuranose 1,6-bisphosphate <-> D-glyceraldehyde 3-phosphate + glycerone phosphate | cytosol | - | (FisN_3Lh429 and FisN_3Hh429) or (FisN_16Lh094 and FisN_16Hh094) or (FisN_3Hh223 and FisN_3Lh223) or (FisN_5Lh450 and FisN_5Hh450) or (FisN_25Hh188 and FisN_25Lh188) or (FisN_10Lh410 and FisN_10Hh410 and FisN_1Hh002 and FisN_1Lh002) or (FisN_5Lh005 and FisN_5Hh005) or (FisN_3Lh040 and FisN_3Hh040) or (FisN_10Hh165 and FisN_10Lh165) or (FisN_4Hh077) or (FisN_4Lh077) | -
TRIOSEPISOMERIZATION-RXN: triosephosphate isomerase | D-glyceraldehyde 3-phosphate <-> glycerone phosphate | cytosol | - | (FisN_8Lh128 and FisN_8Hh128) or (FisN_16Lh266 and FisN_16Hh266) or (FisN_29Lh013 and FisN_29Hh013) or (FisN_15Hh283 and FisN_7Hh394 and FisN_7Lh394 and FisN_15Lh283) or (FisN_13Lh283 and FisN_13Hh283) or (FisN_28Hh020 and FisN_28Lh020 and FisN_1Lh347 and FisN_11Hh034 and FisN_1Hh347 and FisN_11Hu012 and FisN_11Lh034 and FisN_11Lu013) or (FisN_1Hh688 and FisN_1Lh688) | -
1TRANSKETO-RXN: transketolase | D-sedoheptulose 7-phosphate + D-glyceraldehyde 3-phosphate <-> D-ribose 5-phosphate + D-xylulose 5-phosphate | cytosol | - | (FisN_5Hh466 and FisN_5Lh466) or (FisN_7Lh299 and FisN_7Hh299) or (FisN_19Hh077 and FisN_15Lh319 and FisN_19Lh077 and FisN_15Hh319) or (FisN_25Lh076 and FisN_25Hh076) or (FisN_22Hh224 and FisN_22Lh224) | -
RIB5PISOM-RXN: ribose 5-phosphate isomerase A | D-ribose 5-phosphate <-> D-ribulose 5-phosphate | cytosol | - | (FisN_13Hh055 and FisN_13Lh055) or (FisN_6Hh358 and FisN_6Lh358) | -
RIBULP3EPIM-RXN: ribulose-phosphate 3-epimerase | D-ribulose 5-phosphate <-> D-xylulose 5-phosphate | cytosol | - | (FisN_3Lh224 and FisN_3Hh224) or (FisN_6Lh133 and FisN_6Hh133) | -
2TRANSKETO-RXN: transketolase | D-erythrose 4-phosphate + D-xylulose 5-phosphate <-> β-D-fructofuranose 6-phosphate + D-glyceraldehyde 3-phosphate | cytosol | - | (FisN_5Hh466 and FisN_5Lh466) or (FisN_7Lh299 and FisN_7Hh299) or (FisN_19Hh077 and FisN_15Lh319 and FisN_19Lh077 and FisN_15Hh319) or (FisN_22Hh224 and FisN_22Lh224) or (FisN_25Lh076 and FisN_25Hh076) | -
TRANSALDOL-RXN: transaldolase | D-sedoheptulose 7-phosphate + D-glyceraldehyde 3-phosphate <-> β-D-fructofuranose 6-phosphate + D-erythrose 4-phosphate | cytosol | - | (FisN_10Lh243 and FisN_10Hh243) or (FisN_8Lh135 and FisN_8Hh135) or (FisN_6Hh088 and FisN_6Lh088) | -
GAPOXNPHOSPHN-RXN: glyceraldehyde 3-phosphate dehydrogenase | D-glyceraldehyde 3-phosphate + phosphate + NAD+ <-> H+ + 3-phospho-D-glyceroyl phosphate + NADH | cytosol | - | (FisN_8Lh128 and FisN_8Hh128) or (FisN_1Hh517 and FisN_1Lh517) or (FisN_7Hh354 and FisN_7Lh354) or (FisN_8Lu366) or (FisN_19Lh035 and FisN_19Hh035) or (FisN_29Lh013 and FisN_29Hh013) or (FisN_16Lh266 and FisN_16Hh266) | -
PHOSGLYPHOS-RXN: phosphoglycerate kinase | 3-phospho-D-glycerate + ATP <-> 3-phospho-D-glyceroyl phosphate + ADP | cytosol | - | (FisN_15Hh283 and FisN_15Lh283) or (FisN_16Hh011 and FisN_16Lh011) or (FisN_1Hh175 and FisN_1Lh175) or (FisN_1Hh688 and FisN_1Lh688) or (FisN_9Lu251) or (FisN_15Hh283 and FisN_7Hh394 and FisN_7Lh394 and FisN_15Lh283) or (FisN_7Hh394 and FisN_7Lh394) | -
F16BDEPHOS-RXN: fructose-1,6-bisphosphatase I | β-D-fructofuranose 1,6-bisphosphate + H2O -> β-D-fructofuranose 6-phosphate + phosphate | cytosol | - | (FisN_3Hh428 and FisN_3Hh427 and FisN_3Lh428 and FisN_3Lh427) or (FisN_6Lh016 and FisN_6Hh016) or (FisN_31Lh078 and FisN_31Hh078) or (FisN_3Hh426 and FisN_3Lh426) or (FisN_3Lh108 and FisN_3Hh108) or (FisN_4Hh155 and FisN_4Lh155) or (FisN_4Hh155 and FisN_3Hh427 and FisN_3Hh428 and FisN_31Lh078 and FisN_3Lh427 and FisN_31Hh078 and FisN_4Lh155 and FisN_3Lh428) | -
GLYCERONE-KINASE-RXN: triose/dihydroxyacetone kinase / FAD-AMP lyase | dihydroxyacetone + ATP -> H+ + glycerone phosphate + ADP | cytosol | - | FisN_31Hh007 and FisN_31Lh007 | -